EMBL GEMs Thermodesulfobacterium geofontis OPF15: genome-scale metabolic model of Thermodesulfobacterium geofontis OPF15
Built automatically with CarveMe from the RefSeq genome (Machado et al. 2018, PMID 30192979).

The model has 1193 reactions, 933 metabolites and 379 genes. Metabolites by compartment: cytosol 704, periplasm 123, extracellular space 106.
The model file names no subsystems; reactions are grouped by the subsystem or pathway that their identifiers have in BiGG, VMH, KEGG or MetaCyc, so a group may be only a fragment of its pathway.

Subsystems (reactions, genes):
- Glycerophospholipid metabolism: 121, 14
- Exchange and demand reactions: 108, 0
- Cell Envelope Biosynthesis: 106, 30
- Cofactor and Prosthetic Group Biosynthesis: 89, 68
- Nucleotide Salvage Pathway: 86, 30
- Transport, Inner Membrane: 68, 5
- Transport, Outer Membrane Porin: 46, 1
- Lipopolysaccharide Biosynthesis / Recycling: 39, 18
- Transport: 35, 14
- Alternate Carbon Metabolism: 33, 21
- Arginine and proline metabolism: 32, 22
- Membrane Lipid Metabolism: 31, 5
- Murein Recycling: 29, 12
- Purine and Pyrimidine Biosynthesis: 23, 22
- Tyrosine, Tryptophan, and Phenylalanine Metabolism: 23, 24
- Transport, extracellular: 21, 7
- Inorganic Ion Transport and Metabolism: 20, 10
- Glycolysis / Gluconeogenesis: 15, 14
- Valine, leucine, and isoleucine metabolism: 14, 11
- Transport, Outer Membrane: 12, 3
- Cysteine Metabolism: 11, 6
- Reactions with no subsystem: 11, 5
- Threonine and Lysine Metabolism: 11, 11
- Histidine metabolism: 10, 8
- Vitamins and Cofactor Biosynthesis: 10, 9
- Amino Acid Metabolism: 9, 4
- Methionine Metabolism: 9, 3
- Amino acids and related molecules: 9, 5
- Folate Metabolism: 9, 5
- Murein Biosynthesis: 9, 3
- Oxidative Phosphorylation: 8, 4
- Citric Acid Cycle: 7, 7
- Aromatic Compound degradation: 7, 0
- 4 hydroxyphenylacetate catabolism: 6, 2
- Pyruvate metabolism: 6, 3
- Nucleotide Metabolism: 6, 5
- Fatty Acid Metabolism: 6, 0
- NAD Metabolism: 6, 3
- Glycine and Serine Metabolism: 5, 3
- Pentose phosphate pathway: 5, 4
- Lipids: 4, 1
- Alanine and Aspartate Metabolism: 4, 6
- Nitrogen metabolism: 4, 3
- Fatty Acid Degradation: 3, 2
- Riboflavin metabolism: 3, 2
- Lysine biosynthesis: 3, 1
- Pyrimidine metabolism: 3, 2
- Fatty acid activation: 3, 1
- Central Metabolism: 3, 3
- Energy Metabolism: 3, 5
- PHAs Metabolism: 2, 0
- Tyrosine metabolism: 2, 1
- Nucleotides: 2, 2
- Tryptophan metabolism: 2, 1
- Polyprenyl Metabolism: 2, 1
- Wood Ljungadhl Pathway: 2, 3
- Glyoxylate Metabolism: 2, 1
- Methylglyoxal Metabolism: 2, 1
- Carbohydrates and related molecules: 2, 0
- Biomass and maintenance functions: 2, 2
- Anaplerotic Reactions: 2, 3
- Aminosugars metabolism: 1, 0
- Propanoate metabolism: 1, 1
- Thiamine metabolism: 1, 0
- Redox Metabolism: 1, 1
- Ubiquinone Biosynthesis: 1, 1
- beta-Alanine metabolism: 1, 0
- Folate biosynthesis: 1, 1
- Glutamate metabolism: 1, 1
- DGLU transport: 1, 0
- Glyoxylate and dicarboxylate metabolism: 1, 0
- Calvin cycle/Pentose phosphate pathway: 1, 0
- Butanoate metabolism: 1, 0
- Fructose and mannose metabolism: 1, 1
- Photosynthesis: 1, 1
- Inositol phosphate metabolism: 1, 1
- Nicotinate and nicotinamide metabolism: 1, 1
- Purine metabolism: 1, 1
- TCA cycle: 1, 2
- Nucleotides and nucleic acids: 1, 1
- Pentose and glucuronate interconversions: 1, 0
- Alanine, aspartate and glutamate metabolism: 1, 1
- Oxidoreduction of electron transfer metabolites: 1, 0
- FUM transport: 1, 0
- Sulfur metabolism: 1, 0
- Lipopolysaccharide biosynthesis: 1, 1
- Glycine, serine, alanine, and threonine metabolism: 1, 1
- UREA CYCLE: 1, 0

Biomass reaction Biomass reaction: 0.000215957 10-Formyltetrahydrofolate + 0.497466 L-Alanine + 0.000215957 S-Adenosyl-L-methionine + 0.286451 L-Arginine + 0.233442 L-Asparagine + 0.233442 L-Aspartate + 52.4155 ATP + 0.00504062 Calcium + 0.00504062 Chloride + 0.000557809 Coenzyme A + 9.68419e-05 Co2+ + 0.129292 CTP + 0.000686609 Cu2+ + 0.0886878 L-Cysteine + 0.0253397 DATP + 0.0261638 DCTP + 0.0261638 DGTP + 0.0253397 DTTP + 0.000215957 Flavin adenine dinucleotide oxidized + 0.00650293 Fe2+ + 0.00756142 Fe3+ + 0.254849 L-Glutamine + 0.254849 L-Glutamate + 0.59329 Glycine + 0.208303 GTP + 47.0666 H2O + 0.0917461 L-Histidine + 0.281354 L-Isoleucine + 0.189029 Potassium + 0.436303 L-Leucine + 0.332324 L-Lysine + 0.148832 L-Methionine + 0.00840103 Magnesium + 0.000215957 5,10-Methylenetetrahydrofolate + 0.000669178 Mn2+ + 9.68419e-05 Menaquinol 8 + 0.00177318 Nicotinamide adenine dinucleotide + 0.000432883 Nicotinamide adenine dinucleotide phosphate + 0.179414 L-Phenylalanine + 0.214074 L-Proline + 0.000215957 Pyridoxal 5'-phosphate + 0.000215957 Riboflavin + 0.208977 L-Serine + 0.004201 Sulfate + 0.000215957 5,6,7,8-Tetrahydrofolate + 0.000215957 Thiamine diphosphate + 0.245675 L-Threonine + 0.0550478 L-Tryptophan + 0.133541 L-Tyrosine + 0.0968419 Undecaprenyl-diphospho-N-acetylmuramoyl-(N-acetylglucosamine)-L-ala-D-glu-meso-2,6-diaminopimeloyl-D-ala-D-ala + 0.139553 UTP + 0.409798 L-Valine + 0.000330231 Zinc => 52.2462 ADP + 52.2462 H+ + 52.242 Phosphate + 0.749462 Diphosphate